Coenzyme A biosynthesis in Microbacterium schleiferi

Class: Cofactor biosynthesis. Proteins placed by automatic annotation (unreviewed entries).

Sub-pathway: CoA from (R)-pantothenate
Step 1 of 5: pantothenate kinase (EC 2.7.1.33). Genes: coaA (IT882_02670, A0A7S8MZ98)
  (R)-pantothenate + ATP = (R)-4'-phosphopantothenate + ADP + H(+) [RHEA:16373]
Step 3 of 5: phosphopantothenoylcysteine decarboxylase (EC 4.1.1.36); phosphopantothenate--cysteine ligase (CTP) (EC 6.3.2.5). Genes: coaBC (IT882_02350, A0A7S8MXC8)
  N-[(R)-4-phosphopantothenoyl]-L-cysteine + H(+) = (R)-4'-phosphopantetheine + CO2 [RHEA:16793]
  (R)-4'-phosphopantothenate + L-cysteine + CTP = N-[(R)-4-phosphopantothenoyl]-L-cysteine + CMP + diphosphate + H(+) [RHEA:19397]
Step 4 of 5: pantetheine-phosphate adenylyltransferase (EC 2.7.7.3). Genes: coaD (IT882_09260, A0A7S8MWA2)
  (R)-4'-phosphopantetheine + ATP + H(+) = 3'-dephospho-CoA + diphosphate [RHEA:19801]
Step 5 of 5: dephospho-CoA kinase (EC 2.7.1.24). Genes: coaE (IT882_07000, A0A7S8MZE3)
  3'-dephospho-CoA + ATP = ADP + CoA + H(+) [RHEA:18245]
